Oxidoreductases: acting on superoxide as acceptor (EC 1.15) in the metabolic network seed_Seed176299_10 of Agrobacterium fabrum (strain C58 / ATCC 33970) (Agrobacterium tumefaciens (strain C58))

- superoxide:superoxide oxidoreductase (rxn00206): 2 superoxide + 2 H(+) => H2O2 + O2 [cytoplasm]. Genes: peg.874 or peg.4390 or peg.4532. EC 1.15.1.1
